Organism: Celeribacter baekdonensis B30. Proteins placed by automatic annotation (unreviewed entries).

Member: glycine hydroxymethyltransferase (EC 2.1.2.1); D-alanine 2-hydroxymethyltransferase (EC 2.1.2.7). Genes: glyA (B30_13294, K2IJV9), glyA (B30_15441, K2J4E9)
  (6R)-5,10-methylene-5,6,7,8-tetrahydrofolate + glycine + H2O = (6S)-5,6,7,8-tetrahydrofolate + L-serine [RHEA:15481]
  (6R)-5,10-methylene-5,6,7,8-tetrahydrofolate + D-alanine + H2O = 2-methylserine + (6S)-5,6,7,8-tetrahydrofolate [RHEA:10064]
Member: methylenetetrahydrofolate reductase (NADH) (EC 1.5.1.54); methylenetetrahydrofolate reductase [NAD(P)H] (EC 1.5.1.20). Genes: B30_05332 (K2JST1)
  (6S)-5-methyl-5,6,7,8-tetrahydrofolate + NAD(+) = (6R)-5,10-methylene-5,6,7,8-tetrahydrofolate + NADH + H(+) [RHEA:19821]
Member: methylenetetrahydrofolate dehydrogenase (NADP(+)) (EC 1.5.1.5); methenyltetrahydrofolate cyclohydrolase (EC 3.5.4.9). Genes: folD (B30_15761, K2II72)
  (6R)-5,10-methylene-5,6,7,8-tetrahydrofolate + NADP(+) = (6R)-5,10-methenyltetrahydrofolate + NADPH [RHEA:22812]
  (6R)-5,10-methenyltetrahydrofolate + H2O = (6R)-10-formyltetrahydrofolate + H(+) [RHEA:23700]
Member: methenyltetrahydrofolate cyclohydrolase (EC 3.5.4.9); methylenetetrahydrofolate dehydrogenase (NADP(+)) (EC 1.5.1.5). Genes: folD (B30_13349, K2J6A0), folD (B30_02600, K2JHD5)
  (6R)-5,10-methenyltetrahydrofolate + H2O = (6R)-10-formyltetrahydrofolate + H(+) [RHEA:23700]
  (6R)-5,10-methylene-5,6,7,8-tetrahydrofolate + NADP(+) = (6R)-5,10-methenyltetrahydrofolate + NADPH [RHEA:22812]

Pathway: tetrahydrofolate interconversion (one-carbon metabolism) in Celeribacter baekdonensis B30.
